Protoheme biosynthesis in Salinibacillus xinjiangensis

Class: Porphyrin-containing compound metabolism. Proteins placed by automatic annotation (unreviewed entries).

Member: coproporphyrinogen III oxidase (coproporphyrin-forming) (EC 1.3.3.15). Genes: hemY (GH754_11595, A0A6G1X7H4)
  coproporphyrinogen III + 3 O2 = coproporphyrin III + 3 H2O2 [RHEA:43436]
Member: coproporphyrin ferrochelatase (EC 4.99.1.9). Genes: hemH (GH754_11590, A0A6G1X7P0)
  Fe-coproporphyrin III + 2 H(+) = coproporphyrin III + Fe(2+) [RHEA:49572]
